EMBL GEMs Thermoflavimicrobium dichotomicum DSM 44778: Inorganic Ion Transport and Metabolism
Organism: Thermoflavimicrobium dichotomicum DSM 44778
20 reactions and 11 genes.
The model file names no subsystems; reactions are grouped by the subsystem or pathway that their identifiers have in BiGG, VMH, KEGG or MetaCyc, so a group may be only a fragment of its pathway.

1. Calcium (Ca+2) transport out via proton antiport (periplasm)
   Calcium [cytosol] + H+ [periplasm] -> H+ [cytosol] + Calcium [periplasm]
   Genes: WP_093228490.1

2. Calcium / sodium antiporter (1:1)
   Calcium [cytosol] + Sodium [periplasm] <-> Sodium [cytosol] + Calcium [periplasm]

3. Cadmium (+2) transport in via permease (no H+)
   Cadmium [periplasm] -> Cadmium [cytosol]
   Genes: WP_093227351.1

4. Cuprous Oxidase (Cu+1), EC 1.16.3
   4 Cu+ + 4 H+ + O2 -> 4 Cu2+ + 2 H2O  (periplasm)
   Genes: WP_093231345.1 or WP_093231592.1

5. Copper transport in via permease (no H+)
   Cu2+ [periplasm] -> Cu2+ [cytosol]
   Genes: WP_093227351.1

6. FMNH2-dependent monooxygenase, EC 1.14.14.5
   Reduced FMN + Isethionic acid + O2 -> FMN + Glycolaldehyde + H+ + H2O + Sulfite  (cytosol)
   Genes: WP_093230585.1

7. FMNH2-dependent monooxygenase (methanesulfonate), EC 1.14.14.5
   Reduced FMN + Methanesulfonate + O2 -> Formaldehyde + FMN + H+ + H2O + Sulfite  (cytosol)
   Genes: WP_093230585.1

8. FMNH2-dependent monooxygenase (ethanesulfonate)
   Ethanesulfonate + Reduced FMN + O2 -> Acetaldehyde + FMN + H+ + H2O + Sulfite  (cytosol)
   Genes: WP_093230585.1

9. FMNH2-dependent monooxygenase (butanesulfonate), EC 1.14.14.5
   Butanesulfonate + Reduced FMN + O2 -> Butanal + FMN + H+ + H2O + Sulfite  (cytosol)
   Genes: WP_093230585.1

10. Iron (II) transport via ABC system (periplasm)
   ATP [cytosol] + H2O [cytosol] + Fe2+ [periplasm] -> ADP [cytosol] + Fe2+ [cytosol] + H+ [cytosol] + Phosphate [cytosol]
   Genes: WP_093228042.1 or WP_093230596.1

11. Iron (+2) transport in via permease (no H+)
   Fe2+ [periplasm] -> Fe2+ [cytosol]
   Genes: WP_093227351.1

12. Ferroxidase, EC 1.16.3.1
   4 Fe2+ + 4 H+ + O2 -> 4 Fe3+ + 2 H2O  (periplasm)
   Genes: WP_093231345.1 or WP_093231592.1

13. Magnesium (Mg+2) ABC transporter (ubtake, periplasm), EC 3.6.3.2
   ATP [cytosol] + H2O [cytosol] + Magnesium [periplasm] -> ADP [cytosol] + H+ [cytosol] + Magnesium [cytosol] + Phosphate [cytosol]
   Genes: WP_093227954.1 or WP_093229910.1

14. Manganese transport in via permease (no H+)
   Mn2+ [periplasm] -> Mn2+ [cytosol]
   Genes: WP_093227351.1

15. Ammonia reversible transport (periplasm)
   Ammonium [periplasm] <-> Ammonium [cytosol]
   Genes: none (spontaneous)

16. O2 transport via diffusion (periplasm)
   O2 [periplasm] <-> O2 [cytosol]
   Genes: none (spontaneous)

17. Phosphate reversible transport via symport (periplasm)
   H+ [periplasm] + Phosphate [periplasm] <-> H+ [cytosol] + Phosphate [cytosol]
   Genes: WP_093228342.1

18. Zinc transport in via permease (no H+)
   Zinc [periplasm] -> Zinc [cytosol]
   Genes: WP_093227351.1

19. Cobalt (Co+2) ABC transporter (periplasm)
   ATP [cytosol] + Co2+ [cytosol] + H2O [cytosol] -> ADP [cytosol] + H+ [cytosol] + Phosphate [cytosol] + Co2+ [periplasm]
   Genes: WP_093228058.1

20. Cobalt transport in via permease (no H+)
   Co2+ [periplasm] -> Co2+ [cytosol]
   Genes: WP_093227351.1

Genes: WP_093228490.1, WP_093227351.1, WP_093228058.1, WP_093231345.1, WP_093231592.1, WP_093230585.1, WP_093228042.1, WP_093230596.1, WP_093227954.1, WP_093229910.1, WP_093228342.1